Cysteine Metabolism in Pseudonocardia oroxyli CGMCC 4 3143
Subsystem of EMBL GEMs Pseudonocardia oroxyli CGMCC 4 3143, a genome-scale metabolic model of Pseudonocardia oroxyli CGMCC 4 3143. It holds 10 reactions and 19 genes.
The model file names no subsystems; reactions are grouped by the subsystem or pathway that their identifiers have in BiGG, VMH, KEGG or MetaCyc, so a group may be only a fragment of its pathway.

1. Alanyl aminopeptidase (cys-gly), EC 3.4.13.18
   Cys-Gly + H2O => L-Cysteine + Glycine  (cytosol)
   Genes: WP_093088945.1 or WP_093089103.1

2. Cysteine Desulfhydrase, EC 4.4.1.8
   L-Cysteine + H2O => Hydrogen sulfide + Ammonium + Pyruvate  (cytosol)
   Genes: WP_093088850.1

3. Cysteine synthase, EC 2.5.1.65
   O-Acetyl-L-serine + Hydrogen sulfide => Acetate + L-Cysteine + H+  (cytosol)
   Genes: WP_093075506.1 or WP_093086888.1 or WP_093087062.1 or WP_093087132.1

4. Sulfate adenyltransferase, EC 2.7.7.4
   ATP + GTP + H2O + Sulfate => Adenosine 5'-phosphosulfate + GDP + Phosphate + Diphosphate  (cytosol)
   Genes: WP_093076970.1 or (WP_093089395.1 and WP_093089396.1)

5. Adenylyl-sulfate kinase, EC 2.7.1.25
   Adenosine 5'-phosphosulfate + ATP => ADP + H+ + 3'-Phosphoadenylyl sulfate  (cytosol)
   Genes: WP_093088978.1 or (WP_093089395.1 and WP_093089396.1)

6. Phosphoadenylyl-sulfate reductase (thioredoxin), EC 1.8.4.8
   3'-Phosphoadenylyl sulfate + Reduced thioredoxin => 2 H+ + Adenosine 3',5'-bisphosphate + Sulfite + Oxidized thioredoxin  (cytosol)
   Genes: WP_093080659.1 or WP_093085110.1 or WP_093089437.1

7. 3',5'-bisphosphate nucleotidase, EC 3.1.3.7
   H2O + Adenosine 3',5'-bisphosphate => AMP + Phosphate  (cytosol)
   Genes: WP_093083589.1

8. Phosphoadenylyl-sulfate reductase (glutaredoxin), EC 1.8.4.8
   Glutaredoxin (reduced) + 3'-Phosphoadenylyl sulfate => Glutaredoxin (oxidized) + 2 H+ + Adenosine 3',5'-bisphosphate + Sulfite  (cytosol)
   Genes: WP_093084023.1

9. Serine O-acetyltransferase, EC 2.3.1.30
   Acetyl-CoA + L-Serine <=> O-Acetyl-L-serine + CoA  (cytosol)
   Genes: WP_093077825.1 or WP_093089044.1

10. O-acetyl-L-serine sulfhydrylase, EC 2.5.1.47
   O-Acetyl-L-serine + Thiosulfate => Acetate + S-Sulfo-L-cysteine  (cytosol)
   Genes: WP_093082054.1